Organism: Hassallia byssoidea VB512170. Proteins placed by automatic annotation (unreviewed entries).

Sub-pathway: UDP from UMP (UMPK route)
Step 1 of 1: UMP kinase (EC 2.7.4.22). Genes: pyrH (PI95_016030, A0A846HBG1)
  UMP + ATP = UDP + ADP [RHEA:24400]

Sub-pathway: CTP from UDP
Step 2 of 2: CTP synthase (glutamine hydrolyzing) (EC 6.3.4.2). Genes: pyrG (PI95_034730, A0A846HMX4)
  UTP + L-glutamine + ATP + H2O = CTP + L-glutamate + ADP + phosphate + 2 H(+) [RHEA:26426]
  UTP + NH4(+) + ATP = CTP + ADP + phosphate + 2 H(+) [RHEA:16597]
  L-glutamine + H2O = L-glutamate + NH4(+) [RHEA:15889]

Pathway: CTP biosynthesis via de novo pathway (pyrimidine metabolism) in Hassallia byssoidea VB512170.
